A KEGG organism pathway
Organism: Culex pipiens pallens (northern house mosquito) (Eukaryotes > Animals > Insects > Diptera)
The steps and any description are KEGG's general ones. This genome's genes are matched to them by orthology.

Reactions
  (Glc)3 (GlcNAc)2 (Man)9 (PP-Dol)1 + Protein asparagine => Dolichyl diphosphate + (Glc)3 (GlcNAc)2 (Man)9 (Asn)1. Protein asparagine + G00008 <=> Dolichyl diphosphate + G00009 (R05976, EC 2.4.99.18). Catalysed by dolichyl-diphosphooligosaccharide---protein glycosyltransferase: Stt3A (120414519); dolichyl-diphosphooligosaccharide---protein glycosyltransferase subunit 1 (ribophorin I): 120422788; dolichyl-diphosphooligosaccharide---protein glycosyltransferase subunit 2 (ribophorin II): OstDelta (120417809); dolichyl-diphosphooligosaccharide---protein glycosyltransferase subunit DAD1/OST2: Dad1 (120423108); dolichyl-diphosphooligosaccharide---protein glycosyltransferase subunit DDOST/WBP1: Ost48 (120414526); dolichyl-diphosphooligosaccharide---protein glycosyltransferase subunit MAGT1/TUSC3: Ostgamma (120416323); oligosaccharyltransferase complex subunit OSTC: 120426888; transmembrane protein 258: kud (120424876).
  (GlcNAc)2 (Man)9 (Asn)1 => (GlcNAc)2 (Man)8 (Asn)1. H2O + G00011 <=> D-Mannose + G10694 (R06722, EC 3.2.1.209). Catalysed by endoplasmic reticulum Man9GlcNAc2 1,2-alpha-mannosidase: alpha-Man-Ib (120420766).
  (GlcNAc)2 (Man)8 (Asn)1 => (GlcNAc)2 (Man)5 (Asn)1. G10694 + 3 H2O <=> G00012 + 3 D-Mannose (R12479, EC 3.2.1.113). Catalysed by mannosyl-oligosaccharide alpha-1,2-mannosidase: alpha-Man-Ia (120427646).
  (GlcNAc)2 (Man)5 (Asn)1 => (GlcNAc)3 (Man)5 (Asn)1. UDP-N-acetyl-D-glucosamine + G00012 <=> UDP + G00013 (R05983, EC 2.4.1.101). Catalysed by alpha-1,3-mannosyl-glycoprotein beta-1,2-N-acetylglucosaminyltransferase: 120423785.
  (GlcNAc)3 (Man)5 (Asn)1 => (GlcNAc)3 (Man)3 (Asn)1. G00013 + 2 H2O <=> G00014 + 2 alpha-D-Mannose (R05984, EC 3.2.1.114). Catalysed by alpha-mannosidase II: alpha-Man-IIa (120423830).
  (GlcNAc)3 (Man)3 (Asn)1 => (GlcNAc)4 (Man)3 (Asn)1. UDP-N-acetyl-D-glucosamine + G00014 <=> UDP + G00015 (R05985, EC 2.4.1.143). Catalysed by alpha-1,6-mannosyl-glycoprotein beta-1,2-N-acetylglucosaminyltransferase: Mgat2 (120426177).
  (GlcNAc)4 (Man)3 (Asn)1 => Core fucose. GDP-L-fucose + G00015 <=> GDP + Core fucose (R05988, EC 2.4.1.68). Catalysed by glycoprotein 6-alpha-L-fucosyltransferase: FucT6 (120414319).
  (GlcNAc)4 (Man)3 (Xyl)1 (Asn)1 => (GlcNAc)4 (LFuc)1 (Man)3 (Xyl)1 (Asn)1. GDP-L-fucose + G00179 <=> GDP + G13056 (R09318, EC 2.4.1.214). Catalysed by glycoprotein 3-alpha-L-fucosyltransferase: FucTA (120423217).
  (GlcNAc)3 (Man)3 (Asn)1 => (GlcNAc)3 (LFuc)1 (Man)3 (Asn)1. GDP-L-fucose + G00014 <=> GDP + G10770 (R09319, EC 2.4.1.68). Catalysed by glycoprotein 6-alpha-L-fucosyltransferase: FucT6.
  (Gal)1 (GlcNAc)3 (LFuc)1 (Man)3 (Asn)1 => (Gal)1 (GlcNAc)2 (LFuc)1 (Man)3 (Asn)1. G13057 + H2O <=> N-Acetyl-D-glucosamine + G13058 (R09323, EC 3.2.1.52). Catalysed by hexosaminidase: 120419230.
  (Gal)1 (GlcNAc)2 (LFuc)1 (Man)3 (Asn)1 => (Gal)1 (GlcNAc)2 (LFuc)2 (Man)3 (Asn)1. GDP-L-fucose + G13058 <=> GDP + G13059 (R09324, EC 2.4.1.-). Catalysed by alpha-1,3-fucosyltransferase: 120432229, 120432251, 120432258.
  (GlcNAc)3 (LFuc)1 (Man)3 (Asn)1 => (GlcNAc)3 (LFuc)2 (Man)3. GDP-L-fucose + G10770 <=> GDP + G05477 (R11318, EC 2.4.1.214). Catalysed by glycoprotein 3-alpha-L-fucosyltransferase: FucTA.
  (GlcNAc)3 (LFuc)2 (Man)3 => (GlcNAc)2 (LFuc)2 (Man)3 (Asn)1. G05477 + H2O <=> G10920 + N-Acetyl-D-glucosamine (R11317, EC 3.2.1.52). Catalysed by beta-hexosaminidase Fdl: 120426802.
  UDP-N-acetyl-D-glucosamine + N-Acetyl-D-glucosaminyldiphosphodolichol <=> UDP + N,N'-Chitobiosyldiphosphodolichol (R05970, EC 2.4.1.141). Catalysed by beta-1,4-N-acetylglucosaminyltransferase: 120427075, 120428662; beta-1,4-N-acetylglucosaminyltransferase: Alg14 (120427415).
  GDP-D-mannose + N,N'-Chitobiosyldiphosphodolichol <=> GDP + G00003 (R05972, EC 2.4.1.142). Catalysed by beta-1,4-mannosyltransferase: Alg1 (120427944).
  GDP-D-mannose + G00003 <=> GDP + G00004 (R05973, EC 2.4.1.132). Catalysed by alpha-1,3/alpha-1,6-mannosyltransferase: Alg2 (120412984).
  G00005 + GDP-D-mannose <=> G10526 + GDP (R06127, EC 2.4.1.131). Catalysed by alpha-1,2-mannosyltransferase: Alg11 (120425832).
  G10526 + GDP-D-mannose <=> G00006 + GDP (R06128, EC 2.4.1.131). Catalysed by alpha-1,2-mannosyltransferase: Alg11.
  GDP-D-mannose + G00004 <=> GDP + G00005 (R06238, EC 2.4.1.257). Catalysed by alpha-1,3/alpha-1,6-mannosyltransferase: Alg2.
  Dolichyl phosphate D-mannose + G00006 <=> Dolichyl phosphate + G10595 (R06258, EC 2.4.1.258). Catalysed by alpha-1,3-mannosyltransferase: Alg3 (120418874).
  Dolichyl phosphate D-mannose + G10596 <=> Dolichyl phosphate + G10597 (R06260, EC 2.4.1.260). Catalysed by alpha-1,6-mannosyltransferase: Alg12 (120432219).

Interactions and regulation (reference wiring, genes placed by orthology)
  alpha-Man-Ib is linked to alpha-Man-Ia (relation type not given).
  alpha-Man-Ia is linked to 120423785 [MGAT1] (relation type not given).
  120423785 [MGAT1] is linked to alpha-Man-IIa (relation type not given).
  alpha-Man-IIa is linked to Mgat2 (relation type not given).
  FucTA is linked to Hexo2 group (Hexo2, 120424795 [HEXA_B], 120424808 [HEXA_B], 120418296 [HEXA_B], 120418303 [HEXA_B]) (relation type not given).

Other genes on the map
  120424795: chitooligosaccharidolytic beta-N-acetylglucosaminidase-like isoform X1 [K12373; EC 3.2.1.52]
  120424808: chitooligosaccharidolytic beta-N-acetylglucosaminidase-like isoform X2 [K12373; EC 3.2.1.52]
  Hexo2 (120417097): chitooligosaccharidolytic beta-N-acetylglucosaminidase [K12373; EC 3.2.1.52]
  120418296: beta-hexosaminidase subunit beta-like [K12373; EC 3.2.1.52]
  120418303: beta-hexosaminidase subunit beta-like [K12373; EC 3.2.1.52]

This pathway is Various types of N-glycan biosynthesis - Culex pipiens pallens (northern house mosquito).
KEGG pathway cpii00513
Class: Metabolism > Glycan biosynthesis and metabolism

Modules complete in this genome
  N-glycosylation by oligosaccharyltransferase (M00072)
